Disease: Joubert syndrome 31
Species: Mus musculus
Database: Rat Genome Database disease ontology annotations
Description: A Joubert syndrome that has material basis in homozygous or compound heterozygous mutation in the CEP120 gene on chromosome 5q23.
Identifier: DOID:0080277
Synonyms: JBTS31
Parent terms: is a Joubert syndrome
Evidence codes: ISO sequence orthology

Genes annotated directly (1):
- Cep120 (centrosomal protein 120): ISO from OMIM; ISO from ClinVar PMID:17576681
